2-deoxy-D-ribose 1-phosphate degradation in Lentibacillus persicus

Class: Carbohydrate degradation. Proteins placed by automatic annotation (unreviewed entries).

Sub-pathway: D-glyceraldehyde 3-phosphate and acetaldehyde from 2-deoxy-alpha-D-ribose 1-phosphate
Step 2 of 2: deoxyribose-phosphate aldolase (EC 4.1.2.4). Genes: deoC (SAMN05216238_102187, A0A1I1TIZ3), deoC (SAMN05216238_108165, A0A1I1XXD5)
  2-deoxy-D-ribose 5-phosphate = D-glyceraldehyde 3-phosphate + acetaldehyde [RHEA:12821]
